Pyridoxal 5'-phosphate salvage in Salmonella enterica subsp. arizonae serovar 62:z4,z23:-

Class: Cofactor metabolism. Proteins placed by automatic annotation (unreviewed entries).

Sub-pathway: pyridoxal 5'-phosphate from pyridoxal
Step 1 of 1: pyridoxal kinase (EC 2.7.1.35). Genes: pdxY (SARI_01532, A9MEH1)
  pyridoxal + ATP = pyridoxal 5'-phosphate + ADP + H(+) [RHEA:10224]

Sub-pathway: pyridoxal 5'-phosphate from pyridoxine 5'-phosphate
Step 1 of 1: pyridoxal 5'-phosphate synthase (EC 1.4.3.5). Genes: pdxH (SARI_01534, A9MEH3)
  pyridoxine 5'-phosphate + O2 = pyridoxal 5'-phosphate + H2O2 [RHEA:15149]
  pyridoxamine 5'-phosphate + O2 + H2O = pyridoxal 5'-phosphate + H2O2 + NH4(+) [RHEA:15817]
